CTP biosynthesis via de novo pathway in Candidatus Venteria ishoeyi

Class: Pyrimidine metabolism. Proteins placed by automatic annotation (unreviewed entries).

Sub-pathway: UDP from UMP (UMPK route)
Step 1 of 1: UMP kinase (EC 2.7.4.22). Genes: pyrH_1 (MBHS_01388, A0A1H6F945), pyrH_2 (MBHS_01791, A0A1H6F9V3)
  UMP + ATP = UDP + ADP [RHEA:24400]

Sub-pathway: CTP from UDP
Step 2 of 2: CTP synthase (glutamine hydrolyzing) (EC 6.3.4.2). Genes: pyrG_1 (MBHS_02314, A0A1H6F8L0)
  UTP + L-glutamine + ATP + H2O = CTP + L-glutamate + ADP + phosphate + 2 H(+) [RHEA:26426]
